Organism: Embleya scabrispora. Proteins placed by automatic annotation (unreviewed entries).

Sub-pathway: dUMP from dCTP
Step 1 of 1: dCTP deaminase (dUMP-forming) (EC 3.5.4.30). Genes: dcd (B4N89_14120, A0A1T3NYT9)
  dCTP + 2 H2O = dUMP + NH4(+) + diphosphate [RHEA:19205]

Sub-pathway: dUMP from dCTP (dUTP route)
Step 2 of 2: dUTP diphosphatase (EC 3.6.1.23). Genes: dut (B4N89_06720, A0A1T3NVL1)
  dUTP + H2O = dUMP + diphosphate + H(+) [RHEA:10248]

Pathway: dUMP biosynthesis (pyrimidine metabolism) in Embleya scabrispora.
